# Fatty acid degradation - Mustela lutreola (European mink)
KEGG pathway mlk00071
Organism: Mustela lutreola (European mink) (Eukaryotes > Animals > Mammals > Carnivora)
Genes are placed on KEGG's reference pathway by orthology. The organism may not use every step.
Class: Metabolism > Lipid metabolism

beta-Oxidation (module M00087, complete in this genome):
Step 1: Palmitoyl-CoA => trans-Hexadec-2-enoyl-CoA. Palmitoyl-CoA + FAD <=> trans-Hexadec-2-enoyl-CoA + FADH2 (R01279, EC 1.3.3.6, 1.3.8.7, 1.3.8.8, 1.3.8.9). Catalysed by acyl-CoA oxidase: ACOX3 (131826688), ACOX1 (131816977); acyl-CoA dehydrogenase: ACADM (131809457); long-chain-acyl-CoA dehydrogenase: ACADL (131827502); very long chain acyl-CoA dehydrogenase: ACADVL (131815752).
Step 2: trans-Hexadec-2-enoyl-CoA <=> (S)-3-Hydroxyhexadecanoyl-CoA. (S)-3-Hydroxyhexadecanoyl-CoA <=> trans-Hexadec-2-enoyl-CoA + H2O (R04738, EC 4.2.1.17). Catalysed by enoyl-CoA hydratase: ECHS1 (131830494); enoyl-CoA hydratase / 3-hydroxyacyl-CoA dehydrogenase / 3,2-trans-enoyl-CoA isomerase: EHHADH (131824775); enoyl-CoA hydratase / long-chain 3-hydroxyacyl-CoA dehydrogenase: HADHA (131807278).
Step 3: (S)-3-Hydroxyhexadecanoyl-CoA <=> 3-Oxopalmitoyl-CoA. (S)-3-Hydroxyhexadecanoyl-CoA + NAD+ <=> 3-Oxopalmitoyl-CoA + NADH + H+ (R04737, EC 1.1.1.211, 1.1.1.35). Catalysed by 3-hydroxyacyl-CoA dehydrogenase: HADH (131829517); enoyl-CoA hydratase / 3-hydroxyacyl-CoA dehydrogenase / 3,2-trans-enoyl-CoA isomerase: EHHADH; enoyl-CoA hydratase / long-chain 3-hydroxyacyl-CoA dehydrogenase: HADHA.
Step 4: 3-Oxopalmitoyl-CoA <=> Tetradecanoyl-CoA + Acetyl-CoA. Tetradecanoyl-CoA + Acetyl-CoA <=> CoA + 3-Oxopalmitoyl-CoA (R03991, EC 2.3.1.16). Catalysed by acetyl-CoA acyltransferase 2: ACAA2 (131810871); acetyl-CoA acyltransferase: HADHB (131807279); acetyl-CoA acyltransferase 1: ACAA1 (131824369).
Step 5: Tetradecanoyl-CoA => trans-Tetradec-2-enoyl-CoA. Tetradecanoyl-CoA + FAD <=> trans-Tetradec-2-enoyl-CoA + FADH2 (R03990, EC 1.3.3.6, 1.3.8.7, 1.3.8.8, 1.3.8.9). Catalysed by acyl-CoA oxidase: ACOX3, ACOX1; acyl-CoA dehydrogenase: ACADM; long-chain-acyl-CoA dehydrogenase: ACADL; very long chain acyl-CoA dehydrogenase: ACADVL.
Step 6: trans-Tetradec-2-enoyl-CoA <=> (S)-3-Hydroxytetradecanoyl-CoA. (S)-3-Hydroxytetradecanoyl-CoA <=> trans-Tetradec-2-enoyl-CoA + H2O (R04740, EC 4.2.1.17). Catalysed by enoyl-CoA hydratase: ECHS1; enoyl-CoA hydratase / 3-hydroxyacyl-CoA dehydrogenase / 3,2-trans-enoyl-CoA isomerase: EHHADH; enoyl-CoA hydratase / long-chain 3-hydroxyacyl-CoA dehydrogenase: HADHA.
Step 7: (S)-3-Hydroxytetradecanoyl-CoA <=> 3-Oxotetradecanoyl-CoA. (S)-3-Hydroxytetradecanoyl-CoA + NAD+ <=> 3-Oxotetradecanoyl-CoA + NADH (R04739, EC 1.1.1.211, 1.1.1.35). Catalysed by 3-hydroxyacyl-CoA dehydrogenase: HADH; enoyl-CoA hydratase / 3-hydroxyacyl-CoA dehydrogenase / 3,2-trans-enoyl-CoA isomerase: EHHADH; enoyl-CoA hydratase / long-chain 3-hydroxyacyl-CoA dehydrogenase: HADHA.
Step 8: 3-Oxotetradecanoyl-CoA <=> Lauroyl-CoA + Acetyl-CoA. Lauroyl-CoA + Acetyl-CoA <=> CoA + 3-Oxotetradecanoyl-CoA (R03858, EC 2.3.1.16). Catalysed by acetyl-CoA acyltransferase 2: ACAA2; acetyl-CoA acyltransferase: HADHB; acetyl-CoA acyltransferase 1: ACAA1.
Step 9: Lauroyl-CoA => 2-trans-Dodecenoyl-CoA. Lauroyl-CoA + FAD <=> 2-trans-Dodecenoyl-CoA + FADH2 (R03857, EC 1.3.3.6, 1.3.8.7, 1.3.8.8). Catalysed by acyl-CoA oxidase: ACOX3, ACOX1; acyl-CoA dehydrogenase: ACADM; long-chain-acyl-CoA dehydrogenase: ACADL.
Step 10: 2-trans-Dodecenoyl-CoA <=> (S)-3-Hydroxydodecanoyl-CoA. (S)-3-Hydroxydodecanoyl-CoA <=> 2-trans-Dodecenoyl-CoA + H2O (R04170, EC 4.2.1.17). Catalysed by enoyl-CoA hydratase: ECHS1; enoyl-CoA hydratase / 3-hydroxyacyl-CoA dehydrogenase / 3,2-trans-enoyl-CoA isomerase: EHHADH; enoyl-CoA hydratase / long-chain 3-hydroxyacyl-CoA dehydrogenase: HADHA.
Step 11: (S)-3-Hydroxydodecanoyl-CoA <=> 3-Oxododecanoyl-CoA. (S)-3-Hydroxydodecanoyl-CoA + NAD+ <=> 3-Oxododecanoyl-CoA + NADH + H+ (R04741, EC 1.1.1.211, 1.1.1.35). Catalysed by 3-hydroxyacyl-CoA dehydrogenase: HADH; enoyl-CoA hydratase / 3-hydroxyacyl-CoA dehydrogenase / 3,2-trans-enoyl-CoA isomerase: EHHADH; enoyl-CoA hydratase / long-chain 3-hydroxyacyl-CoA dehydrogenase: HADHA.
Step 12: 3-Oxododecanoyl-CoA <=> Decanoyl-CoA + Acetyl-CoA. Decanoyl-CoA + Acetyl-CoA <=> CoA + 3-Oxododecanoyl-CoA (R04742, EC 2.3.1.16). Catalysed by acetyl-CoA acyltransferase 2: ACAA2; acetyl-CoA acyltransferase: HADHB; acetyl-CoA acyltransferase 1: ACAA1.
Step 13: Decanoyl-CoA => trans-Dec-2-enoyl-CoA. Decanoyl-CoA + FAD <=> trans-Dec-2-enoyl-CoA + FADH2 (R04754, EC 1.3.3.6, 1.3.8.7, 1.3.8.8). Catalysed by acyl-CoA oxidase: ACOX3, ACOX1; acyl-CoA dehydrogenase: ACADM; long-chain-acyl-CoA dehydrogenase: ACADL.
Step 14: trans-Dec-2-enoyl-CoA <=> (S)-Hydroxydecanoyl-CoA. (S)-Hydroxydecanoyl-CoA <=> trans-Dec-2-enoyl-CoA + H2O (R04744, EC 4.2.1.17). Catalysed by enoyl-CoA hydratase: ECHS1; enoyl-CoA hydratase / 3-hydroxyacyl-CoA dehydrogenase / 3,2-trans-enoyl-CoA isomerase: EHHADH; enoyl-CoA hydratase / long-chain 3-hydroxyacyl-CoA dehydrogenase: HADHA.
Step 15: (S)-Hydroxydecanoyl-CoA <=> 3-Oxodecanoyl-CoA. (S)-Hydroxydecanoyl-CoA + NAD+ <=> 3-Oxodecanoyl-CoA + NADH + H+ (R04743, EC 1.1.1.211, 1.1.1.35). Catalysed by 3-hydroxyacyl-CoA dehydrogenase: HADH; enoyl-CoA hydratase / 3-hydroxyacyl-CoA dehydrogenase / 3,2-trans-enoyl-CoA isomerase: EHHADH; enoyl-CoA hydratase / long-chain 3-hydroxyacyl-CoA dehydrogenase: HADHA.
Step 16: 3-Oxodecanoyl-CoA <=> Octanoyl-CoA + Acetyl-CoA. Octanoyl-CoA + Acetyl-CoA <=> CoA + 3-Oxodecanoyl-CoA (R03778, EC 2.3.1.16). Catalysed by acetyl-CoA acyltransferase 2: ACAA2; acetyl-CoA acyltransferase: HADHB; acetyl-CoA acyltransferase 1: ACAA1.
Step 17: Octanoyl-CoA => trans-Oct-2-enoyl-CoA. Octanoyl-CoA + FAD <=> trans-Oct-2-enoyl-CoA + FADH2 (R03777, EC 1.3.3.6, 1.3.8.7, 1.3.8.8). Catalysed by acyl-CoA oxidase: ACOX3, ACOX1; acyl-CoA dehydrogenase: ACADM; long-chain-acyl-CoA dehydrogenase: ACADL.
Step 18: trans-Oct-2-enoyl-CoA <=> (S)-3-Hydroxyoctanoyl-CoA. (S)-3-Hydroxyoctanoyl-CoA <=> trans-Oct-2-enoyl-CoA + H2O (R04746, EC 4.2.1.17). Catalysed by enoyl-CoA hydratase: ECHS1; enoyl-CoA hydratase / 3-hydroxyacyl-CoA dehydrogenase / 3,2-trans-enoyl-CoA isomerase: EHHADH; enoyl-CoA hydratase / long-chain 3-hydroxyacyl-CoA dehydrogenase: HADHA.
Step 19: (S)-3-Hydroxyoctanoyl-CoA <=> 3-Oxooctanoyl-CoA. (S)-3-Hydroxyoctanoyl-CoA + NAD+ <=> 3-Oxooctanoyl-CoA + NADH + H+ (R04745, EC 1.1.1.211, 1.1.1.35). Catalysed by 3-hydroxyacyl-CoA dehydrogenase: HADH; enoyl-CoA hydratase / 3-hydroxyacyl-CoA dehydrogenase / 3,2-trans-enoyl-CoA isomerase: EHHADH; enoyl-CoA hydratase / long-chain 3-hydroxyacyl-CoA dehydrogenase: HADHA.
Step 20: 3-Oxooctanoyl-CoA <=> Hexanoyl-CoA + Acetyl-CoA. Hexanoyl-CoA + Acetyl-CoA <=> CoA + 3-Oxooctanoyl-CoA (R04747, EC 2.3.1.16). Catalysed by acetyl-CoA acyltransferase 2: ACAA2; acetyl-CoA acyltransferase: HADHB; acetyl-CoA acyltransferase 1: ACAA1.
Step 21: Hexanoyl-CoA => trans-Hex-2-enoyl-CoA. Hexanoyl-CoA + FAD <=> trans-Hex-2-enoyl-CoA + FADH2 (R04751, EC 1.3.3.6, 1.3.8.1, 1.3.8.5, 1.3.8.7, 1.3.8.8). Catalysed by acyl-CoA oxidase: ACOX3, ACOX1; butyryl-CoA dehydrogenase: ACADS (131811073); acyl-CoA dehydrogenase: ACADM; long-chain-acyl-CoA dehydrogenase: ACADL; short-chain 2-methylacyl-CoA dehydrogenase: ACADSB (131830586).
Step 22: trans-Hex-2-enoyl-CoA <=> (S)-Hydroxyhexanoyl-CoA. (S)-Hydroxyhexanoyl-CoA <=> trans-Hex-2-enoyl-CoA + H2O (R04749, EC 4.2.1.17). Catalysed by enoyl-CoA hydratase: ECHS1; enoyl-CoA hydratase / 3-hydroxyacyl-CoA dehydrogenase / 3,2-trans-enoyl-CoA isomerase: EHHADH; enoyl-CoA hydratase / long-chain 3-hydroxyacyl-CoA dehydrogenase: HADHA.
Step 23: (S)-Hydroxyhexanoyl-CoA <=> 3-Oxohexanoyl-CoA. (S)-Hydroxyhexanoyl-CoA + NAD+ <=> 3-Oxohexanoyl-CoA + NADH + H+ (R04748, EC 1.1.1.211, 1.1.1.35). Catalysed by 3-hydroxyacyl-CoA dehydrogenase: HADH; enoyl-CoA hydratase / 3-hydroxyacyl-CoA dehydrogenase / 3,2-trans-enoyl-CoA isomerase: EHHADH; enoyl-CoA hydratase / long-chain 3-hydroxyacyl-CoA dehydrogenase: HADHA.
Step 24: 3-Oxohexanoyl-CoA <=> Butanoyl-CoA + Acetyl-CoA. Acetyl-CoA + Butanoyl-CoA <=> CoA + 3-Oxohexanoyl-CoA (R01177, EC 2.3.1.16, 2.3.1.9). Catalysed by acetyl-CoA C-acetyltransferase: ACAT1 (131835307), ACAT2 (131833403); acetyl-CoA acyltransferase 2: ACAA2; acetyl-CoA acyltransferase: HADHB; acetyl-CoA acyltransferase 1: ACAA1.
Step 25: Butanoyl-CoA => Crotonoyl-CoA. Butanoyl-CoA + FAD <=> FADH2 + Crotonoyl-CoA (R01175, EC 1.3.3.6, 1.3.8.1, 1.3.8.7). Catalysed by acyl-CoA oxidase: ACOX3, ACOX1; butyryl-CoA dehydrogenase: ACADS; acyl-CoA dehydrogenase: ACADM; short-chain 2-methylacyl-CoA dehydrogenase: ACADSB.
Step 26: Crotonoyl-CoA <=> (S)-3-Hydroxybutanoyl-CoA. (S)-3-Hydroxybutanoyl-CoA <=> Crotonoyl-CoA + H2O (R03026, EC 4.2.1.17). Catalysed by enoyl-CoA hydratase: ECHS1; enoyl-CoA hydratase / 3-hydroxyacyl-CoA dehydrogenase / 3,2-trans-enoyl-CoA isomerase: EHHADH; enoyl-CoA hydratase / long-chain 3-hydroxyacyl-CoA dehydrogenase: HADHA.
Step 27: (S)-3-Hydroxybutanoyl-CoA <=> Acetoacetyl-CoA. (S)-3-Hydroxybutanoyl-CoA + NAD+ <=> Acetoacetyl-CoA + NADH + H+ (R01975, EC 1.1.1.35). Catalysed by 3-hydroxyacyl-CoA dehydrogenase: HADH; enoyl-CoA hydratase / 3-hydroxyacyl-CoA dehydrogenase / 3,2-trans-enoyl-CoA isomerase: EHHADH.
Step 28: Acetoacetyl-CoA <=> Acetyl-CoA. 2 Acetyl-CoA <=> CoA + Acetoacetyl-CoA (R00238, EC 2.3.1.16, 2.3.1.9). Catalysed by acetyl-CoA C-acetyltransferase: ACAT1, ACAT2; acetyl-CoA acyltransferase 2: ACAA2; acetyl-CoA acyltransferase: HADHB; acetyl-CoA acyltransferase 1: ACAA1.

Further reactions:
Hexadecanoic acid <=> Palmitoyl-CoA. ATP + Hexadecanoic acid + CoA <=> AMP + Palmitoyl-CoA + Diphosphate (R01280, EC 6.2.1.3). Catalysed by long-chain-fatty-acid---CoA ligase: ACSL3 (131827395), ACSL1 (131820698), ACSL4 (131822230), ACSL5 (131830685), ACSL6 (131832012); long-chain-fatty-acid---CoA ligase: ACSBG1 (131835475), 131823368, 131823369.
L-Palmitoylcarnitine => Palmitoyl-CoA. Palmitoyl-CoA + L-Carnitine <=> CoA + L-Palmitoylcarnitine (R01923, EC 2.3.1.21). Catalysed by carnitine O-palmitoyltransferase 1, liver isoform: CPT1A (131816881); carnitine O-palmitoyltransferase 2: CPT2 (131808846); carnitine O-palmitoyltransferase 1, muscle isoform: CPT1B (131839669); carnitine O-palmitoyltransferase 1, brain isoform: CPT1C (131817459).
Glutaryl-CoA => Crotonoyl-CoA. Glutaryl-CoA + FAD <=> FADH2 + Crotonoyl-CoA + CO2 (R02487, EC 1.3.8.6). Catalysed by glutaryl-CoA dehydrogenase: GCDH (131823593).
cis,cis-3,6-Dodecadienoyl-CoA <=> trans,cis-Lauro-2,6-dienoyl-CoA (R04756, EC 5.3.3.8). Catalysed by enoyl-CoA hydratase / 3-hydroxyacyl-CoA dehydrogenase / 3,2-trans-enoyl-CoA isomerase: EHHADH; Delta3-Delta2-enoyl-CoA isomerase: ECI1 (131819138); Delta3-Delta2-enoyl-CoA isomerase: ECI2 (131834478).
Primary alcohol <=> Aldehyde. Primary alcohol + NAD+ <=> Aldehyde + NADH + H+ (R00623, EC 1.1.1.1). Catalysed by S-(hydroxymethyl)glutathione dehydrogenase / alcohol dehydrogenase: 131830078; alcohol dehydrogenase 1/7: 131830028; alcohol dehydrogenase 6: 131819641; alcohol dehydrogenase 4: 131830058.
Aldehyde <=> Fatty acid. Aldehyde + NAD+ + H2O <=> Fatty acid + NADH + H+ (R00631, EC 1.2.1.3). Catalysed by aldehyde dehydrogenase (NAD+): ALDH16A1 (131818934), ALDH2 (131811581), ALDH1B1 (131812893), ALDH3A2 (131815795); aldehyde dehydrogenase family 9 member A1: ALDH9A1 (131815098); aldehyde dehydrogenase family 7 member A1: ALDH7A1 (131832544).
Fatty acid => omega-Hydroxy fatty acid. Fatty acid + Oxygen + [Reduced NADPH---hemoprotein reductase] <=> omega-Hydroxy fatty acid + [Oxidized NADPH---hemoprotein reductase] + H2O (R01348, EC 1.14.14.80). Catalysed by long-chain fatty acid omega-monooxygenase: 131829511; long-chain fatty acid omega-monooxygenase: 131809952, 131810435, 131810436, 131810494.

Compounds on the reference map, across all species:
CoA; Acetyl-CoA; Aldehyde; Butanoyl-CoA; Palmitoyl-CoA; Fatty acid; Primary alcohol; Acyl-carrier protein; Hexadecanoic acid; Acetoacetyl-CoA; Reduced rubredoxin; Oxidized rubredoxin; Glutarate; Hexadecanal; Glutaryl-CoA; Long-chain fatty acid; 1-Hexadecanol; Crotonoyl-CoA; (S)-3-Hydroxybutanoyl-CoA; Alkane; Lauroyl-CoA; Octanoyl-CoA; Tetradecanoyl-CoA; L-Palmitoylcarnitine; 2-trans-Dodecenoyl-CoA; omega-Hydroxy fatty acid; (R)-3-Hydroxybutanoyl-CoA; alpha-Hydroxy fatty acid; (S)-3-Hydroxyhexadecanoyl-CoA; 3-Oxopalmitoyl-CoA; (S)-3-Hydroxytetradecanoyl-CoA; 3-Oxotetradecanoyl-CoA; (S)-3-Hydroxydodecanoyl-CoA; 3-Oxododecanoyl-CoA; (S)-Hydroxydecanoyl-CoA; 3-Oxodecanoyl-CoA; (S)-3-Hydroxyoctanoyl-CoA; 3-Oxooctanoyl-CoA; (S)-Hydroxyhexanoyl-CoA; 3-Oxohexanoyl-CoA; Hexanoyl-CoA; trans-Hex-2-enoyl-CoA; trans-Hexadec-2-enoyl-CoA; trans-Tetradec-2-enoyl-CoA; Decanoyl-CoA; trans-Dec-2-enoyl-CoA; trans-Oct-2-enoyl-CoA; trans,cis-Lauro-2,6-dienoyl-CoA; cis,cis-3,6-Dodecadienoyl-CoA; Long-chain acyl-[acyl-carrier protein]

Modules complete in this genome:
beta-Oxidation, acyl-CoA synthesis (M00086)
beta-Oxidation (M00087)

Related pathways:
Citrate cycle (TCA cycle); Fatty acid biosynthesis; Fatty acid elongation; Glycerolipid metabolism; Glyoxylate and dicarboxylate metabolism; Butanoate metabolism
